lipoate biosynthesis and incorporation (yeast) in Chordaria linearis
Subsystem of 16bestgem Chordaria linearis, a genome-scale metabolic model of Chordaria linearis. It holds 4 reactions and 19 genes.

reaction | equation | compartment | EC | gene rule | PMID
octanoyl:GcvH transferase | an octanoyl-[acp] + [glycine cleavage system lipoyl-carrier protein]-L-lysine → a [glycine-cleavage complex H protein] N6-octanoyl-L-lysine + a soluble [acyl-carrier protein] + H+ | cytosol | - | (C_linearis_contig69_14271_1 and C_linearis_contig43_10722_1) or (C_linearis_contig76_15159_1) or (C_linearis_contig19_4619_1) or (C_linearis_contig69_14271_1) or (C_linearis_contig43_10722_1) or (C_linearis_contig69_14219_1) | -
RXN-14950 | 2 S-adenosyl-L-methionine + a [glycine-cleavage complex H protein] N6-octanoyl-L-lysine + 2 a sulfurated + 2 a reduced [2Fe-2S] ferredoxin → a [glycine-cleavage complex H protein] N6-[(R)-lipoyl]-L-lysine + 2 L-methionine + 2 5'-deoxyadenosine + 2 an unsulfurated + 2 an oxidized [2Fe-2S] ferredoxin | cytosol | - | (C_linearis_contig31_8392_1) or (C_linearis_contig8_15679_1 and C_linearis_contig8_15690_1 and C_linearis_contig42_10505_1) or (C_linearis_contig119_1798_1) or (C_linearis_contig42_10515_1) or (C_linearis_contig13_2538_1) or (C_linearis_contig15_3159_1) or (C_linearis_contig11_1335_1 and C_linearis_contig11_1333_1) or (C_linearis_contig53_12275_1) or (C_linearis_contig35_8998_1 and C_linearis_contig34_8868_1) or (C_linearis_contig34_8868_1) or (C_linearis_contig11_1335_1) or (C_linearis_contig11_1333_1) or (C_linearis_contig31_8392_1 and C_linearis_contig53_12275_1) or (C_linearis_contig8_15679_1 and C_linearis_contig8_15690_1 and C_linearis_contig42_10505_1 and C_linearis_contig42_10515_1) or (C_linearis_contig35_8998_1) or (C_linearis_contig15_3167_1) or (C_linearis_contig69_14271_1) | -
RXN-14957 | 2 S-adenosyl-L-methionine + a [pyruvate dehydrogenase E2 protein] N6-octanoyl-L-lysine + 2 a sulfurated + 2 a reduced [2Fe-2S] ferredoxin → a [pyruvate dehydrogenase E2 protein] N6-lipoyl-L-lysine + 2 L-methionine + 2 5'-deoxyadenosine + 2 an unsulfurated + 2 an oxidized [2Fe-2S] ferredoxin | cytosol | - | (C_linearis_contig11_1335_1) or (C_linearis_contig8_15679_1 and C_linearis_contig8_15690_1 and C_linearis_contig42_10505_1) or (C_linearis_contig42_10515_1) or (C_linearis_contig13_2538_1) or (C_linearis_contig53_12275_1) or (C_linearis_contig119_1798_1) or (C_linearis_contig31_8392_1) or (C_linearis_contig34_8868_1) or (C_linearis_contig11_1333_1) or (C_linearis_contig69_14271_1) or (C_linearis_contig8_15679_1 and C_linearis_contig8_15690_1 and C_linearis_contig42_10505_1 and C_linearis_contig42_10515_1) or (C_linearis_contig15_3159_1) or (C_linearis_contig31_8392_1 and C_linearis_contig53_12275_1) or (C_linearis_contig11_1335_1 and C_linearis_contig11_1333_1) or (C_linearis_contig35_8998_1 and C_linearis_contig34_8868_1) or (C_linearis_contig35_8998_1) or (C_linearis_contig15_3167_1) | -
RXN-14959 | 2 S-adenosyl-L-methionine + a [2-oxoglutarate-dehydrogenase E2 protein] N6-octanoyl-L-lysine + 2 a sulfurated + 2 a reduced [2Fe-2S] ferredoxin → a [2-oxoglutarate dehydrogenase E2 protein] N6-lipoyl-L-lysine + 2 L-methionine + 2 5'-deoxyadenosine + 2 an unsulfurated + 2 an oxidized [2Fe-2S] ferredoxin | cytosol | - | (C_linearis_contig53_12275_1) or (C_linearis_contig31_8392_1) or (C_linearis_contig11_1335_1 and C_linearis_contig11_1333_1) or (C_linearis_contig13_2538_1) or (C_linearis_contig119_1798_1) or (C_linearis_contig35_8998_1 and C_linearis_contig34_8868_1) or (C_linearis_contig8_15679_1 and C_linearis_contig8_15690_1 and C_linearis_contig42_10505_1) or (C_linearis_contig15_3159_1) or (C_linearis_contig42_10515_1) or (C_linearis_contig11_1333_1) or (C_linearis_contig34_8868_1) or (C_linearis_contig11_1335_1) or (C_linearis_contig35_8998_1) or (C_linearis_contig31_8392_1 and C_linearis_contig53_12275_1) or (C_linearis_contig8_15679_1 and C_linearis_contig8_15690_1 and C_linearis_contig42_10505_1 and C_linearis_contig42_10515_1) or (C_linearis_contig15_3167_1) or (C_linearis_contig69_14271_1) | -

Genes: C_linearis_contig69_14271_1, C_linearis_contig43_10722_1, C_linearis_contig76_15159_1, C_linearis_contig19_4619_1, C_linearis_contig69_14219_1, C_linearis_contig31_8392_1, C_linearis_contig8_15679_1, C_linearis_contig8_15690_1, C_linearis_contig42_10505_1, C_linearis_contig119_1798_1, C_linearis_contig42_10515_1, C_linearis_contig13_2538_1, C_linearis_contig15_3159_1, C_linearis_contig11_1335_1, C_linearis_contig11_1333_1, C_linearis_contig53_12275_1, C_linearis_contig35_8998_1, C_linearis_contig34_8868_1, C_linearis_contig15_3167_1